sulfur oxidation I (aerobic) in Hypericibacter adhaerens
Subsystem of Hypericibacter-adhaerens (paromita98/RECONSTRUCTION-OF-GENOME-SCALE-METABOLIC-MODEL), a genome-scale metabolic model of Hypericibacter adhaerens. It holds 3 reactions.

1. Sulfur:oxygen oxidoreductase (rxn00565_c0), EC 1.13.11.18
   H2O + O2 + S -> H+ + Sulfite  (cytosol)

2. S-sulfanylglutathione:oxygen oxidoreductase (rxn14050_c0), EC 1.13.11.18
   H2O + O2 + S-Sulfanylglutathione -> 2 H+ + GSH + Sulfite  (cytosol)
   KEGG R08678; MetaNetX MNXR112193

3. R08677 (rxn15776_c0), EC 1.13.11.18
   H+ + GSH + S <-> S-Sulfanylglutathione  (cytosol)